UDP-alpha-D-glucuronate biosynthesis in Albimonas donghaensis

Class: Nucleotide-sugar biosynthesis. Proteins placed by automatic annotation (unreviewed entries).

Sub-pathway: UDP-alpha-D-glucuronate from UDP-alpha-D-glucose
Step 1 of 1: UDP-glucose 6-dehydrogenase (EC 1.1.1.22). Genes: SAMN05444336_11323 (A0A1H3FPG7)
  UDP-alpha-D-glucose + 2 NAD(+) + H2O = UDP-alpha-D-glucuronate + 2 NADH + 3 H(+) [RHEA:23596]
